Tetrahydrofolate biosynthesis in Sphenodon punctatus

Class: Cofactor biosynthesis. Proteins placed by automatic annotation (unreviewed entries).

Sub-pathway: 5,6,7,8-tetrahydrofolate from 7,8-dihydrofolate
Step 1 of 1: dihydrofolate reductase (EC 1.5.1.3). Genes: ENSSPUG00000001100.1 (A0A8D0G572)
  (6S)-5,6,7,8-tetrahydrofolate + NADP(+) = 7,8-dihydrofolate + NADPH + H(+) [RHEA:15009]
